# erythropoietin signaling pathway

Organism: Mus musculus
Source: Rat Genome Database Pathway Ontology annotations
Evidence codes: ISO sequence orthology

Erythropoietin (EPO) signaling is crucial for the production of blood cell or erythropoiesis and also plays important roles in wound healing and responses to neural injury. EPO is a glycoprotein hormone and also a cytokine whose receptor belongs to type I cytokine receptor. The pathway engages the Jak-Stat intracellular cascade.

Genes annotated directly: ISO from PID (34):
- Cbl (Cbl proto-oncogene)
- Btk (Bruton agammaglobulinemia tyrosine kinase)
- Rapgef1 (Rap guanine nucleotide exchange factor (GEF) 1)
- Nfkb1 (nuclear factor of kappa light polypeptide gene enhancer in B cells 1, p105)
- Tec (tec protein tyrosine kinase)
- Bcl2l1 (BCL2-like 1)
- Hras (Hras proto-oncogene, GTPase)
- Epo (erythropoietin)
- Stat1 (signal transducer and activator of transcription 1)
- Grb2 (growth factor receptor bound protein 2)
- Bcl2 (B cell leukemia/lymphoma 2)
- Stat5b (signal transducer and activator of transcription 5B)
- Gab1 (growth factor receptor bound protein 2-associated protein 1)
- Vav2 (vav guanine nucleotide exchange factor 2)
- Mapk8 (mitogen-activated protein kinase 8)
- Socs3 (suppressor of cytokine signaling 3)
- Shc1 (src homology 2 domain-containing transforming protein C1)
- Rap1a (Rap1a member of RAS oncogene family)
- Lyn (Lyn proto-oncogene, Src family tyrosine kinase)
- Ptpn11 (protein tyrosine phosphatase, non-receptor type 11)
- Sh2b3 (SH2B adaptor protein 3)
- Sos1 (SOS Ras/Rac guanine nucleotide exchange factor 1)
- Mapk14 (mitogen-activated protein kinase 14)
- Plcg2 (phospholipase C, gamma 2)
- Irs2 (insulin receptor substrate 2)
- Plcg1 (phospholipase C, gamma 1)
- Trpc6 (transient receptor potential cation channel, subfamily C, member 6)
- Crkl (Crk like proto-oncogene, adaptor protein)
- Ptpn6 (protein tyrosine phosphatase, non-receptor type 6)
- Stat5a (signal transducer and activator of transcription 5A)
- Pik3r1 (phosphoinositide-3-kinase regulatory subunit 1)
- Inpp5d (inositol polyphosphate-5-phosphatase D)
- Epor (erythropoietin receptor)
- Jak2 (Janus kinase 2)

Identifier: PW:0000987
Synonyms: EPO signaling pathway
Parent terms: is a peptide and protein hormone signaling pathway; is a cytokine mediated signaling pathway
